Organism: Gordonia bronchialis DSM 43247. Proteins placed by automatic annotation (unreviewed entries).

Sub-pathway: D-ribose 5-phosphate from beta-D-ribopyranose
Step 2 of 2: ribokinase (EC 2.7.1.15). Genes: rbsK (Gbro_4169, D0L569)
  D-ribose + ATP = D-ribose 5-phosphate + ADP + H(+) [RHEA:13697]

Pathway: D-ribose degradation (carbohydrate metabolism) in Gordonia bronchialis DSM 43247.
